Lysosome - Streptomyces bathyalis
KEGG pathway sbat04142
Organism: Streptomyces bathyalis (Prokaryotes > Bacteria > Actinomycetota > Streptomyces)
Derived from the reference map by orthology, which does not show that the pathway is active here.
Class: Cellular Processes > Transport and catabolism

Genes
- G4Z16_22965: formylglycine-generating enzyme family protein [K13444; EC 1.8.3.7]
- G4Z16_12720: DUF1211 domain-containing protein [K24915]
- G4Z16_05125: glycosyl hydrolase [K01201; EC 3.2.1.45]
- G4Z16_11425: family 20 glycosylhydrolase [K12373; EC 3.2.1.52]
- G4Z16_21880: beta-N-acetylhexosaminidase [K12373; EC 3.2.1.52]
- G4Z16_22480: family 20 glycosylhydrolase [K12373; EC 3.2.1.52]
- G4Z16_03090: hypothetical protein [K01192; EC 3.2.1.25]
- G4Z16_04380: laminin G [K01186; EC 3.2.1.18]
- G4Z16_25050: exo-alpha-sialidase [K01186; EC 3.2.1.18]
- G4Z16_23225: hyaluronidase [K01197; EC 3.2.1.35]
